Organism: Cucumis sativus
Source: MapMan bin assignment (MapMan store resource 536)

Genes assigned to this bin (1):
- csav3_3g013480

MapMan bin: Lipid metabolism > fatty acid metabolism > fatty acid degradation > peroxisomal long-chain acyl-CoA synthetase (LACS6/7)
Identifier: 5.1.9.1
Parent bin: Lipid metabolism > fatty acid metabolism > fatty acid degradation
